Amino acid metabolism

Organism: Brassica juncea
Source: Plant Reactome R-BJU-2744343; GO: amino acid metabolic process (GO:0006520)

Inferred computationally, by protein orthology, from the curated rice pathway; names of forms and residue numbers follow that pathway's proteins.

Parent pathway: Metabolism and regulation
Sub-pathways:
- Citrulline-nitric oxide cycle
- Methionine salvage pathway
- S-adenosyl-L-methionine cycle
- S-methylmethionine cycle
- Amino acid biosynthesis
- Amino acid catabolism

Participating genes (sub-pathways included) (496): BjuA01g01530S, BjuA01g03150S, BjuA01g03610S, BjuA01g06810S, BjuA01g08030S, BjuA01g12280S, BjuA01g13580S, BjuA01g13850S, BjuA01g16290S, BjuA01g23200S, BjuA01g24880S, BjuA01g29290S, BjuA01g30510S, BjuA01g35830S, BjuA01g36200S, BjuA01g39360S, BjuA01g39580S, BjuA01g41770S, BjuA01g41780S, BjuA01g42670S, BjuA01g42730S, BjuA01g43080S, BjuA02g00510S, BjuA02g03040S, BjuA02g09610S, BjuA02g09820S, BjuA02g11560S, BjuA02g11710S, BjuA02g17150S, BjuA02g17890S, BjuA02g18760S, BjuA02g18790S, BjuA02g19130S, BjuA02g22950S, BjuA02g23610S, BjuA02g27370S, BjuA02g27940S, BjuA02g29890S, BjuA02g29950S, BjuA02g30520S, BjuA02g30580S, BjuA02g34050S, BjuA02g35600S, BjuA02g37060S, BjuA02g38820S, BjuA02g40700S, BjuA02g41260S, BjuA02g42210S, BjuA03g03500S, BjuA03g07240S, BjuA03g08590S, BjuA03g09700S, BjuA03g10110S, BjuA03g11000S, BjuA03g14650S, BjuA03g14820S, BjuA03g17550S, BjuA03g18430S, BjuA03g18440S, BjuA03g18450S, BjuA03g21360S, BjuA03g22910S, BjuA03g27720S, BjuA03g28650S, BjuA03g33960S, BjuA03g34160S, BjuA03g35020S, BjuA03g35850S, BjuA03g37130S, BjuA03g37250S, BjuA03g37640S, BjuA03g39060S, BjuA03g41100S, BjuA03g44650S, BjuA03g45210S, BjuA03g45920S, BjuA03g46770S, BjuA03g49110S, BjuA03g52010S, BjuA03g52340S, BjuA03g52570S, BjuA03g53880S, BjuA03g54180S, BjuA03g55440S, BjuA03g56610S, BjuA04g00140S, BjuA04g01880S, BjuA04g02160S, BjuA04g02560S, BjuA04g02780S, BjuA04g03700S, BjuA04g06380S, BjuA04g06980S, BjuA04g07420S, BjuA04g08290S, BjuA04g09600S, BjuA04g12760S, BjuA04g13780S, BjuA04g14650S, BjuA04g19680S, BjuA04g20370S, BjuA04g22290S, BjuA04g22440S, BjuA04g23730S, BjuA04g25170S, BjuA04g27630S, BjuA04g28150S, BjuA04g29070S, BjuA05g03160S, BjuA05g03460S, BjuA05g04620S, BjuA05g05580S, BjuA05g07190S, BjuA05g08060S, BjuA05g12200S, BjuA05g13810S, BjuA05g14450S, BjuA05g17840S, BjuA05g22040S, BjuA05g22560S, BjuA05g25540S, BjuA05g27660S, BjuA05g28830S, BjuA05g28840S, BjuA05g30520S, BjuA05g33650S, BjuA05g33850S, BjuA05g35390S, BjuA05g38660S, BjuA05g38930S, BjuA06g01380S, BjuA06g04810S, BjuA06g05750S, BjuA06g08600S, BjuA06g10560S, BjuA06g13210S, BjuA06g13450S, BjuA06g14350S, BjuA06g14380S, BjuA06g15020S, BjuA06g15700S, BjuA06g16100S, BjuA06g17280S, BjuA06g19000S, BjuA06g19610S, BjuA06g23960S, BjuA06g25230S, BjuA06g27130S, BjuA06g27180S, BjuA06g27650S, BjuA06g31480S, BjuA06g31590S, BjuA06g32230S, BjuA06g32740S, BjuA06g36020S, BjuA06g36280S, BjuA06g37060S, BjuA06g40980S, BjuA06g41600S, BjuA07g00210S, BjuA07g02990S, BjuA07g05570S, BjuA07g07160S, BjuA07g07880S, BjuA07g16750S, BjuA07g19030S, BjuA07g20410S, BjuA07g21700S, BjuA07g22780S, BjuA07g22920S, BjuA07g24680S, BjuA07g30460S, BjuA07g30630S, BjuA07g32380S, BjuA07g36860S, BjuA07g37530S, BjuA07g37710S, BjuA07g38210S, BjuA08g01080S, BjuA08g01350S, BjuA08g02910S, BjuA08g03870S, BjuA08g05550S, BjuA08g05840S, BjuA08g06990S, BjuA08g08900S, BjuA08g09830S, BjuA08g13100S, BjuA08g13710S, BjuA08g14760S, BjuA08g15490S, BjuA08g16330S, BjuA08g16600S, BjuA08g18140S, BjuA08g18270S, BjuA08g18640S, BjuA08g19160S, BjuA08g19880S, BjuA08g20060S, BjuA08g24050S, BjuA08g26480S, BjuA08g26850S, BjuA08g27680S, BjuA08g28570S, BjuA08g28580S, BjuA08g29270S, BjuA09g02320S, BjuA09g08520S, BjuA09g11960S, BjuA09g12810S, BjuA09g14040S, BjuA09g16040S, BjuA09g16580S, BjuA09g18160S, BjuA09g18890S, BjuA09g21110S, BjuA09g22890S, BjuA09g23190S, BjuA09g26040S, BjuA09g30010S, BjuA09g49100S, BjuA09g49830S, BjuA09g52260S, BjuA09g54690S, BjuA09g57230S, BjuA09g59950S, BjuA09g60150S, BjuA09g61140S, BjuA09g63120S, BjuA09g63150S, BjuA09g63370S, BjuA09g63670S, BjuA09g63850S, BjuA09g67950S, BjuA09g70390S, BjuA09g70670S, BjuA10g00440S, BjuA10g04410S, BjuA10g04560S, BjuA10g10610S, BjuA10g10800S, BjuA10g12300S, BjuA10g15760S, BjuA10g16420S, BjuA10g16480S, BjuA10g17510S, BjuA10g19620S, BjuA10g20790S, BjuA10g21840S, BjuA10g22450S, BjuA10g22710S, BjuA10g25020S, BjuA10g25030S, BjuA10g26750S, BjuB01g01930S, BjuB01g03750S, BjuB01g04970S, BjuB01g05170S, BjuB01g07650S, BjuB01g08800S, BjuB01g08810S, BjuB01g10170S, BjuB01g16470S, BjuB01g16740S, BjuB01g18540S, BjuB01g19340S, BjuB01g21900S, BjuB01g23200S, BjuB01g26480S, BjuB01g31180S, BjuB01g32400S, BjuB01g32740S, BjuB01g33510S, BjuB01g38240S, BjuB01g39860S, BjuB01g39880S, BjuB01g40590S, BjuB01g43060S, BjuB01g46090S, BjuB01g48420S, BjuB01g49260S, BjuB02g02660S, BjuB02g08560S, BjuB02g09540S, BjuB02g11610S, BjuB02g18320S, BjuB02g27800S, BjuB02g27940S, BjuB02g28030S, BjuB02g29760S, BjuB02g33600S, BjuB02g34350S, BjuB02g34410S, BjuB02g35510S, BjuB02g37820S, BjuB02g39130S, BjuB02g40190S, BjuB02g40770S, BjuB02g41040S, BjuB02g43480S, BjuB02g45280S, BjuB02g48090S, BjuB02g49780S, BjuB02g50830S, BjuB02g52850S, BjuB02g54490S, BjuB02g54750S, BjuB02g55800S, BjuB02g58630S, BjuB02g61220S, BjuB02g63570S, BjuB02g64150S, BjuB02g64350S, BjuB02g64940S, BjuB02g64950S, BjuB02g67190S, BjuB02g68830S, BjuB02g68840S, BjuB02g70350S, BjuB02g70780S, BjuB02g72720S, BjuB02g75190S, BjuB03g00410S, BjuB03g04460S, BjuB03g11590S, BjuB03g24730S, BjuB03g28510S, BjuB03g30460S, BjuB03g38820S, BjuB03g39430S, BjuB03g39670S, BjuB03g41440S, BjuB03g41520S, BjuB03g42550S, BjuB03g42670S, BjuB03g43950S, BjuB03g47130S, BjuB03g47620S, BjuB03g48020S, BjuB03g50460S, BjuB03g53800S, BjuB03g54150S, BjuB03g55070S, BjuB03g56020S, BjuB03g56030S, BjuB03g56890S, BjuB04g07660S, BjuB04g15230S, BjuB04g15720S, BjuB04g23180S, BjuB04g23510S, BjuB04g28850S, BjuB04g29160S, BjuB04g29170S, BjuB04g31930S, BjuB04g32980S, BjuB04g35340S, BjuB04g37790S, BjuB04g39280S, BjuB04g44970S, BjuB04g46290S, BjuB04g51490S, BjuB04g53500S, BjuB05g00660S, BjuB05g00980S, BjuB05g01180S, BjuB05g03940S, BjuB05g05390S, BjuB05g06160S, BjuB05g11650S, BjuB05g11660S, BjuB05g11840S, BjuB05g12750S, BjuB05g17260S, BjuB05g23410S, BjuB05g23900S, BjuB05g25060S, BjuB05g25500S, BjuB05g26530S, BjuB05g28480S, BjuB05g33730S, BjuB05g33870S, BjuB05g36380S, BjuB05g37060S, BjuB05g40670S, BjuB05g43520S, BjuB05g44840S, BjuB05g48750S, BjuB05g53390S, BjuB05g55950S, BjuB05g58000S, BjuB05g58210S, BjuB05g60600S, BjuB05g60610S, BjuB05g61430S, BjuB05g61490S, BjuB05g61850S, BjuB05g62410S, BjuB06g00870S, BjuB06g01260S, BjuB06g01860S, BjuB06g03600S, BjuB06g04240S, BjuB06g04380S, BjuB06g04750S, BjuB06g05020S, BjuB06g05590S, BjuB06g06590S, BjuB06g10120S, BjuB06g10750S, BjuB06g11600S, BjuB06g13240S, BjuB06g14540S, BjuB06g14740S, BjuB06g16690S, BjuB06g19870S, BjuB06g21620S, BjuB06g21790S, BjuB06g22590S, BjuB06g34950S, BjuB06g35370S, BjuB06g39650S, BjuB06g44730S, BjuB06g44780S, BjuB06g45320S, BjuB06g46110S, BjuB06g46550S, BjuB06g47790S, BjuB06g50910S, BjuB06g52650S, BjuB06g55450S, BjuB06g57450S, BjuB07g01690S, BjuB07g02200S, BjuB07g04620S, BjuB07g04630S, BjuB07g05600S, BjuB07g08940S, BjuB07g09640S, BjuB07g09870S, BjuB07g12230S, BjuB07g12810S, BjuB07g17060S, BjuB07g17750S, BjuB07g22820S, BjuB07g22830S, BjuB07g35720S, BjuB07g36220S, BjuB07g36250S, BjuB07g37260S, BjuB07g39760S, BjuB07g39970S, BjuB07g42300S, BjuB07g43760S, BjuB07g44360S, BjuB07g44690S, BjuB07g45810S, BjuB07g48160S, BjuB07g48620S, BjuB07g49350S, BjuB08g01380S, BjuB08g03480S, BjuB08g05150S, BjuB08g06020S, BjuB08g08330S, BjuB08g10290S, BjuB08g10320S, BjuB08g12600S, BjuB08g25400S, BjuB08g27550S, BjuB08g29430S, BjuB08g32860S, BjuB08g33970S, BjuB08g34360S, BjuB08g37070S, BjuB08g38830S, BjuB08g39420S, BjuB08g41280S, BjuB08g43780S, BjuB08g47930S, BjuB08g48480S, BjuB08g49170S, BjuB08g50050S, BjuB08g52640S, BjuB08g55390S, BjuB08g55710S, BjuB08g55960S, BjuB08g56740S, BjuB08g57480S, BjuB08g57900S, BjuB08g58700S, BjuB08g60330S, BjuUnng03000S, BjuUnng05530S, BjuUnng07820S, MSAMS5